Glycolysis in Vagococcus fessus

Class: Carbohydrate degradation. Proteins placed by automatic annotation (unreviewed entries).

Sub-pathway: D-glyceraldehyde 3-phosphate and glycerone phosphate from D-glucose
Step 2 of 4: glucose-6-phosphate isomerase (EC 5.3.1.9). Genes: pgi (CBF31_09605, A0A430A5E1)
  alpha-D-glucose 6-phosphate = beta-D-fructose 6-phosphate [RHEA:11816]
Step 3 of 4: 6-phosphofructokinase (EC 2.7.1.11). Genes: pfkA (CBF31_02080, A0A430AC95)
  beta-D-fructose 6-phosphate + ATP = beta-D-fructose 1,6-bisphosphate + ADP + H(+) [RHEA:16109]

Sub-pathway: D-glyceraldehyde 3-phosphate from glycerone phosphate
Step 1 of 1: triose-phosphate isomerase (EC 5.3.1.1). Genes: tpiA (CBF31_00290, A0A430ABA6)
  D-glyceraldehyde 3-phosphate = dihydroxyacetone phosphate [RHEA:18585]

Sub-pathway: pyruvate from D-glyceraldehyde 3-phosphate
Step 2 of 5: phosphoglycerate kinase (EC 2.7.2.3). Genes: pgk (CBF31_00285, A0A430ABA1)
  (2R)-3-phosphoglycerate + ATP = (2R)-3-phospho-glyceroyl phosphate + ADP [RHEA:14801]
Step 3 of 5: phosphoglycerate mutase (2,3-diphosphoglycerate-dependent) (EC 5.4.2.11); phosphoglycerate mutase (2,3-diphosphoglycerate-independent) (EC 5.4.2.12). Genes: gpmA (CBF31_07995, A0A430A951), gpmI (CBF31_00295, A0A430AB81)
  (2R)-2-phosphoglycerate = (2R)-3-phosphoglycerate [RHEA:15901]
Step 4 of 5: phosphopyruvate hydratase (EC 4.2.1.11). Genes: eno (CBF31_00300, A0A430AB85)
  (2R)-2-phosphoglycerate = phosphoenolpyruvate + H2O [RHEA:10164]
Step 5 of 5: pyruvate kinase (EC 2.7.1.40). Genes: CBF31_02075 (A0A430AC94)
  pyruvate + ATP = phosphoenolpyruvate + ADP + H(+) [RHEA:18157]
